Type V secretion system in Ketogulonicigenium vulgare Y25

Genome GCF_000164885.1 (Alphaproteobacteria); 1 of 4 orthologous groups present.

- TamB, Autotransporter translocation and assembly protein TamB (COG2911): EIO_RS08700 (WP_013384548.1, 1369 aa)
Not found in this genome: FhaC (COG2831), Hia (COG5295), EstA (COG5571)
